L-cysteine biosynthesis in Pelobacter propionicus DSM 2379

Class: Amino-acid biosynthesis. Proteins placed by automatic annotation (unreviewed entries).

Sub-pathway: L-cysteine from L-serine
Step 1 of 2: serine O-acetyltransferase (EC 2.3.1.30). Genes: Ppro_0748 (A1AM08)
  L-serine + acetyl-CoA = O-acetyl-L-serine + CoA [RHEA:24560]
Step 2 of 2: cysteine synthase (EC 2.5.1.47). Genes: Ppro_1832 (A1AQ24), Ppro_3359 (A1AUD1)
  O-acetyl-L-serine + hydrogen sulfide = L-cysteine + acetate [RHEA:14829]
